# Pantothenate and CoA biosynthesis - Candidatus Kinetoplastidibacterium desouzai
KEGG pathway kde00770
Organism: Candidatus Kinetoplastidibacterium desouzai (Prokaryotes > Bacteria > Betaproteobacteria > Kinetoplastidibacterium)
Derived from the reference map by orthology, which does not show that the pathway is active here.
Class: Metabolism > Metabolism of cofactors and vitamins

Coenzyme A biosynthesis, pantothenate => CoA (module M00120, complete in this genome)
Step 1: Pantothenate => D-4'-Phosphopantothenate. ATP + Pantothenate <=> ADP + D-4'-Phosphopantothenate (R03018, EC 2.7.1.33). Catalysed by type III pantothenate kinase: CDSE_0133.
Step 2: D-4'-Phosphopantothenate => (R)-4'-Phosphopantothenoyl-L-cysteine. CTP + D-4'-Phosphopantothenate + L-Cysteine <=> CMP + Diphosphate + (R)-4'-Phosphopantothenoyl-L-cysteine (R04231, EC 6.3.2.5). Catalysed by phosphopantothenoylcysteine decarboxylase / phosphopantothenate---cysteine ligase: CDSE_0468.
Step 3: (R)-4'-Phosphopantothenoyl-L-cysteine => Pantetheine 4'-phosphate. (R)-4'-Phosphopantothenoyl-L-cysteine <=> Pantetheine 4'-phosphate + CO2 (R03269, EC 4.1.1.36). Catalysed by phosphopantothenoylcysteine decarboxylase / phosphopantothenate---cysteine ligase: CDSE_0468.
Step 4: Pantetheine 4'-phosphate <=> Dephospho-CoA. ATP + Pantetheine 4'-phosphate <=> Diphosphate + Dephospho-CoA (R03035, EC 2.7.7.3). Catalysed by pantetheine-phosphate adenylyltransferase: CDSE_0321.
Step 5: Dephospho-CoA => CoA. ATP + Dephospho-CoA <=> ADP + CoA (R00130, EC 2.7.1.24). Catalysed by dephospho-CoA kinase: CDSE_0277.

Further reactions
- 3-Methyl-2-oxobutanoic acid => 2-Dehydropantoate. 5,10-Methylenetetrahydrofolate + 3-Methyl-2-oxobutanoic acid + H2O <=> Tetrahydrofolate + 2-Dehydropantoate (R01226, EC 2.1.2.11). Catalysed by 3-methyl-2-oxobutanoate hydroxymethyltransferase: CDSE_0138.
- (R)-Pantoate + beta-Alanine => Pantothenate. ATP + (R)-Pantoate + beta-Alanine <=> AMP + Diphosphate + Pantothenate (R02473, EC 6.3.2.1). Catalysed by pantoate--beta-alanine ligase: CDSE_0057.
- CoA + Apo-[acyl-carrier protein] => Acyl-carrier protein + Adenosine 3',5'-bisphosphate. CoA + Apo-[acyl-carrier protein] <=> Adenosine 3',5'-bisphosphate + Acyl-carrier protein (R01625, EC 2.7.8.7). Catalysed by holo-[acyl-carrier protein] synthase: CDSE_0412.
- Pyruvate => (S)-2-Acetolactate. (S)-2-Acetolactate + CO2 <=> 2 Pyruvate (R00226, EC 2.2.1.6). Catalysed by acetolactate synthase I/II/III large subunit: CDSE_0805; acetolactate synthase I/III small subunit: CDSE_0804.
- (S)-2-Acetolactate => (R)-2,3-Dihydroxy-3-methylbutanoate. (R)-2,3-Dihydroxy-3-methylbutanoate + NADP+ <=> (S)-2-Acetolactate + NADPH + H+ (R04439, EC 1.1.1.86). Catalysed by ketol-acid reductoisomerase: CDSE_0803.
- (R)-2,3-Dihydroxy-3-methylbutanoate => 3-Methyl-2-oxobutanoic acid. (R)-2,3-Dihydroxy-3-methylbutanoate <=> 3-Methyl-2-oxobutanoic acid + H2O (R04441, EC 4.2.1.9). Catalysed by dihydroxy-acid dehydratase: CDSE_0291.
- Pantetheine => Pantetheine 4'-phosphate. ATP + Pantetheine <=> ADP + Pantetheine 4'-phosphate (R02971, EC 2.7.1.33). Catalysed by type III pantothenate kinase: CDSE_0133.
- N-((R)-Pantothenoyl)-L-cysteine => (R)-4'-Phosphopantothenoyl-L-cysteine. ATP + N-((R)-Pantothenoyl)-L-cysteine <=> ADP + (R)-4'-Phosphopantothenoyl-L-cysteine (R04391, EC 2.7.1.33). Catalysed by type III pantothenate kinase: CDSE_0133.

Compounds on the reference map, across all species
CoA; Pyruvate; L-Aspartate; Adenosine 3',5'-bisphosphate; L-Cysteine; beta-Alanine; Uracil; 3-Methyl-2-oxobutanoic acid; L-Valine; Acyl-carrier protein; 5,6-Dihydrouracil; (R)-Pantoate; Spermine; Pantetheine; Pantothenate; Dephospho-CoA; 2-Dehydropantoate; (R)-4-Dehydropantoate; (R)-3,3-Dimethylmalate; Pantetheine 4'-phosphate; 3-Ureidopropionate; D-4'-Phosphopantothenate; Apo-[acyl-carrier protein]; N-((R)-Pantothenoyl)-L-cysteine; (R)-2,3-Dihydroxy-3-methylbutanoate; (R)-4'-Phosphopantothenoyl-L-cysteine; 3-Aminopropanal; Pantothenol; (S)-2-Acetolactate; (R)-4-Phosphopantoate

Modules complete in this genome
- Coenzyme A biosynthesis, pantothenate => CoA (M00120)

Related pathways
- Glycolysis / Gluconeogenesis; Pyrimidine metabolism; Alanine, aspartate and glutamate metabolism; Cysteine and methionine metabolism; Propanoate metabolism
